Prostaglandin biosynthesis in Acanthocheilonema viteae

Class: Lipid metabolism. Proteins placed by automatic annotation (unreviewed entries).

Member: prostaglandin-E synthase (EC 5.3.99.3). Genes: NAV_LOCUS7691 (A0A498SLY9)
  prostaglandin H2 = prostaglandin E2 [RHEA:12893]
  prostaglandin H2 = (12S)-hydroxy-(5Z,8E,10E)-heptadecatrienoate + malonaldehyde [RHEA:48644]
